Pathway: Sulfur metabolism - Corynebacterium confusum
KEGG pathway ccou00920
Organism: Corynebacterium confusum (Prokaryotes > Bacteria > Actinomycetota > Corynebacterium)
Projected from a reference pathway through KEGG orthologs, so not all of it need apply to this organism.
Class: Metabolism > Energy metabolism

[Cysteine biosynthesis, serine => cysteine (module M00021, complete in this genome)]
1. L-Serine => O-Acetyl-L-serine. L-Serine + Acetyl-CoA <=> O-Acetyl-L-serine + CoA (R00586, EC 2.3.1.30). Catalysed by serine O-acetyltransferase: cysE (CCONF_09550).
2. O-Acetyl-L-serine + Hydrogen sulfide => L-Cysteine. O-Acetyl-L-serine + Hydrogen sulfide <=> L-Cysteine + Acetate (R00897, EC 2.5.1.47). Catalysed by cysteine synthase: cysK1 (CCONF_09545).

[Assimilatory sulfate reduction, sulfate => H2S (module M00176, partly present)]
1. Sulfate <=> Adenylyl sulfate. ATP + Sulfate <=> Diphosphate + Adenylyl sulfate (R00529, EC 2.7.7.4). Catalysed by sulfate adenylyltransferase subunit 1: cysNC (CCONF_10470); sulfate adenylyltransferase subunit 2: cysD (CCONF_10475).
2. Adenylyl sulfate => 3'-Phosphoadenylyl sulfate. Reaction R00509. No gene is listed for this step.
3. 3'-Phosphoadenylyl sulfate => Sulfite. Thioredoxin + 3'-Phosphoadenylyl sulfate <=> Thioredoxin disulfide + Sulfite + Adenosine 3',5'-bisphosphate (R02021, EC 1.8.4.8). Catalysed by phosphoadenosine phosphosulfate reductase: cysH (CCONF_10480).
4. Sulfite <=> Hydrogen sulfide. Hydrogen sulfide + 6 Oxidized ferredoxin + 3 H2O <=> Sulfite + 6 Reduced ferredoxin + 6 H+ (R00859, EC 1.8.7.1). Catalysed by sulfite reductase (ferredoxin): sir2 (CCONF_03120).

[Further reactions]
- 3'-Phosphoadenylyl sulfate => Adenylyl sulfate. 3'-Phosphoadenylyl sulfate + H2O <=> Adenylyl sulfate + Orthophosphate (R00508, EC 3.1.3.7). Catalysed by 3'(2'), 5'-bisphosphate nucleotidase: cysQ (CCONF_03715); bifunctional oligoribonuclease and PAP phosphatase NrnA: nrnA (CCONF_07190).
- O-Succinyl-L-homoserine + Hydrogen sulfide => Succinate + L-Homocysteine. O-Succinyl-L-homoserine + Hydrogen sulfide <=> L-Homocysteine + Succinate (R01288, EC 2.5.1.48). Catalysed by cystathionine gamma-synthase: metB (CCONF_09135).
- Thiosulfate => Sulfite. Thiosulfate + Cyanide ion <=> Sulfite + Thiocyanate (R01931, EC 2.8.1.1). Catalysed by thiosulfate/3-mercaptopyruvate sulfurtransferase: sseA2 (CCONF_10355), sseA1 (CCONF_02745).
- L-Homoserine => O-Succinyl-L-homoserine. Succinyl-CoA + L-Homoserine <=> CoA + O-Succinyl-L-homoserine (R01777, EC 2.3.1.46). Catalysed by homoserine O-acetyltransferase/O-succinyltransferase: metX (CCONF_02540).
- Alkanesulfonate => Sulfite. Alkanesulfonate + Reduced FMN + Oxygen <=> Aldehyde + FMN + Sulfite + H2O (R07210, EC 1.14.14.5). Catalysed by FMN reductase: ssuE (CCONF_06565).
- Methanesulfonic acid => Sulfite. Methanesulfonic acid + Reduced FMN + Oxygen <=> FMN + Sulfite + H2O + Formaldehyde (R10206, EC 1.14.14.34, 1.14.14.5). Catalysed by FMN reductase: ssuE.

[Modules complete in this genome]
- Cysteine biosynthesis, serine => cysteine (M00021)
